Transport in Pedosphaera parvula Ellin514
Subsystem of EMBL GEMs Pedosphaera parvula Ellin514, a genome-scale metabolic model of Pedosphaera parvula Ellin514. It holds 59 reactions and 49 genes.
The model file names no subsystems; reactions are grouped by the subsystem or pathway that their identifiers have in BiGG, VMH, KEGG or MetaCyc, so a group may be only a fragment of its pathway.

1. 2 Phosphoglycolate transport inout via proton symport
   H+ [extracellular space] + 2-Phosphoglycolate [extracellular space] <=> 2-Phosphoglycolate [cytosol] + H+ [cytosol]

2. 5 Methylthio D ribose transport inout via proton symport
   5-Methylthio-D-ribose [extracellular space] + H+ [extracellular space] <=> 5-Methylthio-D-ribose [cytosol] + H+ [cytosol]

3. 4 aminobenzoate extracellular to cytosol
   4-Aminobenzoate [extracellular space] <=> 4-Aminobenzoate [cytosol]

4. L-alanine transport via ABC system
   ATP [cytosol] + H2O [cytosol] + L-Alanine [extracellular space] => ADP [cytosol] + L-Alanine [cytosol] + H+ [cytosol] + Phosphate [cytosol]
   Genes: WP_007416612.1 and WP_007416613.1 and WP_007416614.1 and WP_007416615.1 and WP_007416616.1

5. L-arabinose transport via proton symport
   L-Arabinose [extracellular space] + H+ [extracellular space] <=> L-Arabinose [cytosol] + H+ [cytosol]
   Genes: WP_007412868.1 or WP_007415128.1

6. Butanesulfonate transport via ABC system
   ATP [cytosol] + H2O [cytosol] + Butanesulfonate [extracellular space] => ADP [cytosol] + H+ [cytosol] + Phosphate [cytosol] + Butanesulfonate [cytosol]

7. Cadmium transport out via ABC system, EC 3.6.3.46
   ATP [cytosol] + Cadmium [cytosol] + H2O [cytosol] => ADP [cytosol] + H+ [cytosol] + Phosphate [cytosol] + Cadmium [extracellular space]
   Genes: WP_007415211.1 or WP_007415569.1

8. Cadminum transport out via antiport
   Cadmium [cytosol] + H+ [extracellular space] + Potassium [extracellular space] => H+ [cytosol] + Potassium [cytosol] + Cadmium [extracellular space]
   Genes: WP_007418394.1

9. Cellobiose transport via PEP:Pyr PTS
   Phosphoenolpyruvate [cytosol] + Cellobiose [extracellular space] => Pyruvate [periplasm] + 6pgg c [cytosol]

10. Choline sulfate transport in via ABC system
   ATP [cytosol] + H2O [cytosol] + Choline sulfate [extracellular space] => ADP [cytosol] + H+ [cytosol] + Phosphate [cytosol] + Choline sulfate [cytosol]

11. Citrate transport in via Ni complex
   Citrate [extracellular space] + H+ [extracellular space] + Nickel [extracellular space] => Citrate [cytosol] + H+ [cytosol] + Nickel [cytosol]

12. Citrate transport in via Co complex
   Citrate [extracellular space] + Co2+ [extracellular space] + H+ [extracellular space] => Citrate [cytosol] + Co2+ [cytosol] + H+ [cytosol]

13. Copper export via ATPase, EC 3.6.3.4
   ATP [cytosol] + Cu2+ [cytosol] + H2O [cytosol] => ADP [cytosol] + H+ [cytosol] + Phosphate [cytosol] + Cu2+ [extracellular space]
   Genes: WP_007416972.1 or WP_007418122.1 or WP_007418316.1

14. Dodecanoate transport via proton symport
   Dodecanoate (n-C12:0) [periplasm] + H+ [periplasm] => Dodecanoate (n-C12:0) [cytosol] + H+ [cytosol]
   Genes: WP_007415141.1

15. Ethanesulfonate transport via ABC system
   ATP [cytosol] + H2O [cytosol] + Ethanesulfonate [extracellular space] => ADP [cytosol] + H+ [cytosol] + Phosphate [cytosol] + Ethanesulfonate [cytosol]

16. Iron (II) transport via ABC system
   ATP [cytosol] + H2O [cytosol] + Fe2+ [extracellular space] => ADP [cytosol] + Fe2+ [cytosol] + H+ [cytosol] + Phosphate [cytosol]
   Genes: WP_007417127.1 or WP_007418806.1 or (WP_007417127.1 and WP_007417128.1)

17. Ferric iron uptake, plasma membrane
   Fe3+ [extracellular space] => Fe3+ [cytosol]

18. D-fructose transport via PEP:Pyr PTS
   Phosphoenolpyruvate [cytosol] + D-Fructose [extracellular space] => D-Fructose 1-phosphate [cytosol] + Pyruvate [cytosol]
   Genes: WP_007413801.1 or (WP_007413672.1 and WP_007414171.1 and WP_007417077.1)

19. D galactose transport in via proton symport
   D-Galactose [extracellular space] + H+ [extracellular space] => D-Galactose [cytosol] + H+ [cytosol]
   Genes: WP_007412868.1

20. D-gluconate transport via proton symport, reversible
   D-Gluconate [extracellular space] + H+ [extracellular space] <=> D-Gluconate [cytosol] + H+ [cytosol]

21. L-glutamate transport via ABC system, EC 3.6.3.21
   ATP [cytosol] + H2O [cytosol] + L-Glutamate [extracellular space] => ADP [cytosol] + L-Glutamate [cytosol] + H+ [cytosol] + Phosphate [cytosol]
   Genes: WP_007417167.1 and WP_007417168.1

22. L glutamate transport via proton symport  reversible
   L-Glutamate [extracellular space] + H+ [extracellular space] <=> L-Glutamate [cytosol] + H+ [cytosol]
   Genes: WP_007414028.1

23. Glucan transport via ATP transporter
   ATP [cytosol] + H2O [cytosol] + Beta-1,3/1,4-glucan (Barley, n=6, Glc beta1->3,4 Glc) [extracellular space] => ADP [cytosol] + H+ [cytosol] + Phosphate [cytosol] + Beta-1,3/1,4-glucan (Barley, n=6, Glc beta1->3,4 Glc) [cytosol]

24. Glucan transport via ATP transporter
   ATP [cytosol] + H2O [cytosol] + Beta-1,3/1,4-glucan (Barley, n=4, Glc beta1->3,4 Glc) [extracellular space] => ADP [cytosol] + H+ [cytosol] + Phosphate [cytosol] + Beta-1,3/1,4-glucan (Barley, n=4, Glc beta1->3,4 Glc) [cytosol]

25. Na+/glutamate symport
   L-Glutamate [extracellular space] + Sodium [extracellular space] => L-Glutamate [cytosol] + Sodium [cytosol]
   Genes: WP_007414028.1

26. Glycerol 3 phosphate transport in via proton symport
   Glycerol 3-phosphate [extracellular space] + H+ [extracellular space] => Glycerol 3-phosphate [cytosol] + H+ [cytosol]
   Genes: WP_007413267.1

27. Glycine betaine transport via proton symport, reversible
   Glycine betaine [extracellular space] + H+ [extracellular space] <=> Glycine betaine [cytosol] + H+ [cytosol]

28. Glycerol-3-phosphate : phosphate antiporter
   Phosphate [cytosol] + Glycerol 3-phosphate [extracellular space] => Glycerol 3-phosphate [cytosol] + Phosphate [extracellular space]
   Genes: WP_007413267.1 or WP_007414225.1

29. Hexadecanoate transport via proton symport
   H+ [periplasm] + Hexadecanoate (n-C16:0) [periplasm] => H+ [cytosol] + Hexadecanoate (n-C16:0) [cytosol]

30. Hexanesulfonate transport via ABC system
   ATP [cytosol] + H2O [cytosol] + Hexanesulfonate [extracellular space] => ADP [cytosol] + H+ [cytosol] + Phosphate [cytosol] + Hexanesulfonate [cytosol]

31. L-isoleucine transport via ABC system
   ATP [cytosol] + H2O [cytosol] + L-Isoleucine [extracellular space] => ADP [cytosol] + H+ [cytosol] + L-Isoleucine [cytosol] + Phosphate [cytosol]
   Genes: WP_007416612.1 and WP_007416613.1 and WP_007416614.1 and WP_007416615.1 and WP_007416616.1

32. Isethionate transport via ABC system
   ATP [cytosol] + H2O [cytosol] + Isethionate [extracellular space] => ADP [cytosol] + H+ [cytosol] + Phosphate [cytosol] + Isethionate [cytosol]

33. L-leucine transport via ABC system
   ATP [cytosol] + H2O [cytosol] + L-Leucine [extracellular space] => ADP [cytosol] + H+ [cytosol] + L-Leucine [cytosol] + Phosphate [cytosol]
   Genes: WP_007416612.1 and WP_007416613.1 and WP_007416614.1 and WP_007416615.1 and WP_007416616.1

34. Laminoribiose transport via ABC-transporter
   ATP [cytosol] + H2O [cytosol] + Laminaribiose [extracellular space] => ADP [cytosol] + H+ [cytosol] + Phosphate [cytosol] + Laminaribiose [cytosol]

35. MALTHPabc
   ATP [cytosol] + H2O [cytosol] + Maltoheptaose [extracellular space] => ADP [cytosol] + H+ [cytosol] + Maltoheptaose [cytosol] + Phosphate [cytosol]

36. Malate transport via diffusion (periplasm to cytosol)
   H+ [periplasm] + L-Malate [periplasm] <=> H+ [cytosol] + L-Malate [cytosol]

37. D-mannose transport via PEP:Pyr PTS
   Phosphoenolpyruvate [cytosol] + D-Mannose [extracellular space] => D-Mannose 6-phosphate [cytosol] + Pyruvate [cytosol]
   Genes: WP_007414172.1

38. Magnesium transport in/out via permease (no H+)
   Magnesium [extracellular space] => Magnesium [cytosol]
   Genes: WP_007414821.1 or WP_007415735.1 or WP_007418268.1

39. Manganese transport in via proton symport
   H+ [extracellular space] + Mn2+ [extracellular space] => H+ [cytosol] + Mn2+ [cytosol]
   Genes: WP_007413308.1

40. O-antigen unit (O5) translocase
   H+ [periplasm] + Undecaprenyl diphosphate galactose-rhamnose-mannose-abequose-acetyl [cytosol] => H+ [cytosol] + Undecaprenyl diphosphate galactose-rhamnose-mannose-abequose-acetyl [periplasm]

41. O-antigen unit (O5) translocase
   Undecaprenyl diphosphate galactose-rhamnose-mannose-abequose-acetyl [periplasm] => Undecaprenyl diphosphate galactose-rhamnose-mannose-abequose-acetyl [extracellular space]

42. Octadecanoate transport via proton symport
   H+ [periplasm] + Octadecanoate (n-C18:0) [periplasm] => H+ [cytosol] + Octadecanoate (n-C18:0) [cytosol]
   Genes: WP_007415429.1

43. Octadecenoate transport via proton symport
   H+ [periplasm] + Octadecenoate (n-C18:1) [periplasm] => H+ [cytosol] + Octadecenoate (n-C18:1) [cytosol]
   Genes: WP_007415429.1

44. Phosphate transport via ABC system, EC 3.6.3.27
   ATP [cytosol] + H2O [cytosol] + Phosphate [extracellular space] => ADP [cytosol] + H+ [cytosol] + 2 Phosphate [cytosol]
   Genes: WP_007416655.1 or (WP_007416652.1 and WP_007416654.1 and WP_007416655.1 and WP_085998881.1)

45. QUINtex
   Quinate [extracellular space] <=> Quinate [periplasm]
   Genes: WP_050785979.1

46. Raffinose transport in via proton symport
   H+ [extracellular space] + Raffinose [extracellular space] => H+ [cytosol] + Raffinose [cytosol]

47. D-ribose transport via ABC system, EC 3.6.3.17
   ATP [cytosol] + H2O [cytosol] + D-Ribose [extracellular space] => ADP [cytosol] + H+ [cytosol] + Phosphate [cytosol] + D-Ribose [cytosol]
   Genes: WP_007413112.1 and WP_007413114.1 and WP_007413115.1 and WP_085998856.1

48. Sulfur diffusion
   Sulfur [extracellular space] <=> Sulfur [cytosol]
   Genes: none (spontaneous)

49. Sucrose transport via PEP:Pyr PTS
   Phosphoenolpyruvate [cytosol] + Sucrose [extracellular space] => Pyruvate [cytosol] + Sucrose 6-phosphate [cytosol]

50. Sulfoacetate transport via ABC system
   ATP [cytosol] + H2O [cytosol] + Sulfoacetate [extracellular space] => ADP [cytosol] + H+ [cytosol] + Phosphate [cytosol] + Sulfoacetate [cytosol]

51. Tetradecanoate transport via proton symport
   H+ [periplasm] + Tetradecanoate (n-C14:0) [periplasm] => H+ [cytosol] + Tetradecanoate (n-C14:0) [cytosol]
   Genes: WP_007415141.1

52. L-valine transport via ABC system
   ATP [cytosol] + H2O [cytosol] + L-Valine [extracellular space] => ADP [cytosol] + H+ [cytosol] + Phosphate [cytosol] + L-Valine [cytosol]
   Genes: WP_007416612.1 and WP_007416613.1 and WP_007416614.1 and WP_007416615.1 and WP_007416616.1

53. Xylotriose ABC transport
   ATP [cytosol] + H2O [cytosol] + Xylotriose [extracellular space] => ADP [cytosol] + H+ [cytosol] + Phosphate [cytosol] + Xylotriose [cytosol]

54. D-xylose transport via ABC system
   ATP [cytosol] + H2O [cytosol] + D-Xylose [extracellular space] => ADP [cytosol] + H+ [cytosol] + Phosphate [cytosol] + D-Xylose [cytosol]
   Genes: (WP_007414251.1 and WP_007416329.1 and WP_007416333.1) or (WP_007413234.1 and WP_007417800.1 and WP_007417801.1 and WP_007417802.1 and WP_007417803.1)

55. Oligo-xylan ABC transport
   ATP [cytosol] + H2O [cytosol] + Xylan (4 backbone units, 1 glcur side chain) [extracellular space] => ADP [cytosol] + H+ [cytosol] + Phosphate [cytosol] + Xylan (4 backbone units, 1 glcur side chain) [cytosol]
   Genes: WP_007413234.1 and WP_007417800.1 and WP_007417801.1 and WP_007417802.1 and WP_007417803.1

56. Xylobiose ABC transport
   ATP [cytosol] + H2O [cytosol] + Xylobiose [extracellular space] => ADP [cytosol] + H+ [cytosol] + Phosphate [cytosol] + Xylobiose [cytosol]

57. D-xylose transport in via proton symport
   H+ [extracellular space] + D-Xylose [extracellular space] => H+ [cytosol] + D-Xylose [cytosol]
   Genes: WP_007412868.1

58. Citrate transport in via Zn complex
   Citrate [extracellular space] + H+ [extracellular space] + Zinc [extracellular space] => Citrate [cytosol] + H+ [cytosol] + Zinc [cytosol]

59. Zinc transport out via antiport
   Zinc [cytosol] + H+ [extracellular space] + Potassium [extracellular space] => H+ [cytosol] + Potassium [cytosol] + Zinc [extracellular space]
   Genes: WP_007418394.1